LPS lipid A biosynthesis in Neisseria musculi

Class: Bacterial outer membrane biogenesis. Proteins placed by automatic annotation (unreviewed entries).

Member: glucosamine-1-phosphate N-acetyltransferase (EC 2.3.1.157); UDP-N-acetylglucosamine diphosphorylase (EC 2.7.7.23). Genes: glmU (H7A79_0035, A0A7H1MAE5)
  alpha-D-glucosamine 1-phosphate + acetyl-CoA = N-acetyl-alpha-D-glucosamine 1-phosphate + CoA + H(+) [RHEA:13725]
  N-acetyl-alpha-D-glucosamine 1-phosphate + UTP + H(+) = UDP-N-acetyl-alpha-D-glucosamine + diphosphate [RHEA:13509]
Member: UDP-3-O-(3-hydroxymyristoyl)glucosamine N-acyltransferase (EC 2.3.1.191). Genes: lpxD (H7A79_2337, A0A7H1MF51)
  a UDP-3-O-[(3R)-3-hydroxyacyl]-alpha-D-glucosamine + a (3R)-hydroxyacyl-[ACP] = a UDP-2-N,3-O-bis[(3R)-3-hydroxyacyl]-alpha-D-glucosamine + holo-[ACP] + H(+) [RHEA:53836]
Member: lipid-A-disaccharide synthase (EC 2.4.1.182). Genes: lpxB (H7A79_2311, A0A7H1MDN5)
  a lipid X + a UDP-2-N,3-O-bis[(3R)-3-hydroxyacyl]-alpha-D-glucosamine = a lipid A disaccharide + UDP + H(+) [RHEA:67828]
